Organism: Aspergillus felis. Proteins placed by automatic annotation (unreviewed entries).

Other members. Genes: CNMCM7691_001369 (A0A8H6Q4W1), CNMCM7691_009264 (A0A8H6Q6R8), CNMCM7691_003930 (A0A8H6QIW7), CNMCM7691_009181 (A0A8H6QLZ4), CNMCM7691_002802 (A0A8H6QP22), CNMCM7691_005727 (A0A8H6QQU8), CNMCM7691_007744 (A0A8H6QSL5), CNMCM7691_008654 (A0A8H6QUM0), CNMCM7691_010067 (A0A8H6QWZ5), CNMCM7691_000499 (A0A8H6R0J7)

Pathway: L-arabinan degradation (glycan metabolism) in Aspergillus felis.
